Sucrose metabolism in Enterococcus sulfureus ATCC 49903

Class: Glycan biosynthesis. Proteins placed by automatic annotation (unreviewed entries).

Other members. Genes: I573_01299 (S0NQ06), I573_01966 (S0P4W8)
